Dimethylallyl diphosphate biosynthesis in Linnemannia elongata AG-77

Class: Isoprenoid biosynthesis. Proteins placed by automatic annotation (unreviewed entries).

Sub-pathway: dimethylallyl diphosphate from isopentenyl diphosphate
Step 1 of 1: isopentenyl-diphosphate Delta-isomerase (EC 5.3.3.2). Genes: K457DRAFT_138648 (A0A197JU97)
  isopentenyl diphosphate = dimethylallyl diphosphate [RHEA:23284]
